KBase model GCF_000023725.1: Reactions with no subsystem (part 1 of 2)
Organism: Flavobacteriaceae bacterium 3519-10
193 reactions and 159 genes.

- ATP + CoA + fa6 -> PPi + AMP + fa6coa in the cytosol. FACOAL160(ISO) (EC 6.2.1.3), encoded by FIC_RS07830 and FIC_RS09185.
- fa6coa + 1-isohexadecanoyl-sn-glycerol 3-phosphate -> CoA + H+ + 1,2-diisohexadecanoyl-sn-glycerol 3-phosphate in the cytosol. isohexadecanoyl-1-acylglycerol-3-phosphate O-acyltransferase (EC 2.3.1.51), encoded by FIC_RS10495.
- CTP + 1,2-diisohexadecanoyl-sn-glycerol 3-phosphate <-> PPi + H+ + CDP-1,2-diisohexadecanoylglycerol in the cytosol. isohexadecanoyl-phosphatidate cytidylyltransferase (EC 2.7.7.41), encoded by FIC_RS12010.
- L-Serine + CDP-1,2-diisohexadecanoylglycerol -> CMP + 2 H+ + Diisohexadecanoylphosphatidylserine in the cytosol. isohexadecanoyl-CDPdiacylglycerol-serine O-phosphatidyltransferase (EC 2.7.8.8), encoded by FIC_RS03465.
- 2 H+ + Diisohexadecanoylphosphatidylserine <-> CO2 + Diisohexadecanoylphosphatidylethanolamine in the cytosol. isohexadecanoyl-phosphatidylserine decarboxylase (EC 4.1.1.65), encoded by FIC_RS12015.
- ATP + 1,2-Diisohexadecanoyl-sn-glycerol <-> ADP + 1,2-diisohexadecanoyl-sn-glycerol 3-phosphate in the cytosol. isohexadecanoyl-Diacylglycerol kinase (EC 2.7.1.107), encoded by FIC_RS05225.
- CoA + 2 H+ + 14-methyl-pentadecanoyl-ACP <-> fa6coa + ACP in the cytosol. 14-methyl-pentadecanoyl-ACP:[acyl-carrier-protein] transferase (EC 2.3.1.0), encoded by FIC_RS11405.
- CoA + Myristoyl-ACP <-> Myristoyl-CoA + ACP in the cytosol. [Acyl-carrier-protein] acetyltransferase, encoded by FIC_RS11405.
- H+ + Myristoyl-CoA + 1-tetradecanoyl-sn-glycerol 3-phosphate -> CoA + 1,2-ditetradecanoyl-sn-glycerol 3-phosphate in the cytosol. myristoyl-1-acylglycerol-3-phosphate O-acyltransferase (EC 2.3.1.51), encoded by FIC_RS10495.
- CoA + H+ + Octodecanoyl-ACP <-> strcoa + ACP in the cytosol. stearyl-ACP:[acyl-carrier-protein] transferase (EC 2.3.1.3), encoded by FIC_RS11405.
- H+ + strcoa + 1-octadecanoyl-sn-glycerol 3-phosphate -> CoA + 1,2-dioctadecanoyl-sn-glycerol 3-phosphate in the cytosol. stearoyl-1-acylglycerol-3-phosphate O-acyltransferase (EC 2.3.1.51), encoded by FIC_RS10495.
- CoA + 2 H+ + 13-methyl-tetra-decanoyl-ACP <-> fa3coa + ACP in the cytosol. 13-methyl-tetra-decanoyl-ACP:[acyl-carrier-protein] transferase (EC 2.3.1.0), encoded by FIC_RS11405.
- fa3coa + 1-isopentadecanoyl-sn-glycerol 3-phosphate -> CoA + H+ + 1,2-diisopentadecanoyl-sn-glycerol 3-phosphate in the cytosol. isopentadecanoyl-1-acylglycerol-3-phosphate O-acyltransferase (EC 2.3.1.51), encoded by FIC_RS10495.
- ATP + 1,2-Diisopentadecanoyl-sn-glycerol <-> ADP + 1,2-diisopentadecanoyl-sn-glycerol 3-phosphate in the cytosol. isopentadecanoyl-Diacylglycerol kinase (EC 2.7.1.107), encoded by FIC_RS05225.
- CTP + 1,2-diisopentadecanoyl-sn-glycerol 3-phosphate <-> PPi + H+ + CDP-1,2-diisopentadecanoylglycerol in the cytosol. isopentadecanoyl-phosphatidate cytidylyltransferase (EC 2.7.7.41), encoded by FIC_RS12010.
- L-Serine + CDP-1,2-diisopentadecanoylglycerol -> CMP + 2 H+ + Diisopentadecanoylphosphatidylserine in the cytosol. isopentadecanoyl-CDPdiacylglycerol-serine O-phosphatidyltransferase (EC 2.7.8.8), encoded by FIC_RS03465.
- 2 H+ + Diisopentadecanoylphosphatidylserine <-> CO2 + Diisopentadecanoylphosphatidylethanolamine in the cytosol. isopentadecanoyl-phosphatidylserine decarboxylase (EC 4.1.1.65), encoded by FIC_RS12015.
- 2-Methylbutyryl-CoA + ACP <-> CoA + H+ + 2-methylbutyryl-ACP in the cytosol. 2-methylbutanoyl-CoA:[acyl-carrier-protein] transferase (EC 2.3.1.0), encoded by FIC_RS11405.
- Malonyl-acyl-carrierprotein- + 2-methylbutyryl-ACP -> CO2 + ACP + 4-methyl-3-oxo-hexanoyl-ACP in the cytosol. 4-methyl-3-oxo-hexanoyl-ACP:malonyl-[acyl-carrier-protein] C-acyltransferase (decarboxylating) (EC 2.3.1.0), encoded by FIC_RS02480 and FIC_RS11320 and FIC_RS06845.
- Isobutyryl-CoA + ACP <-> CoA + H+ + isobutyryl-ACP in the cytosol. 2-methylpropionyl-CoA:[acyl-carrier-protein] transferase (EC 2.3.1.0), encoded by FIC_RS11405.
- Malonyl-acyl-carrierprotein- + isobutyryl-ACP -> CO2 + ACP + 4-methyl-3-oxo-pentanoyl-ACP in the cytosol. 2-methylpropionyl-ACP:malonyl-[acyl-carrier-protein] C-acyltransferase (decarboxylating) (EC 2.3.1.0), encoded by FIC_RS02480 and FIC_RS11320 and FIC_RS06845.
- CoA + 2 H+ + 14-methyl-hexa-decanoyl-ACP <-> fa12coa + ACP in the cytosol. 14-methyl-hexa-decanoyl-ACP:[acyl-carrier-protein] transferase (EC 2.3.1.0), encoded by FIC_RS11405.
- fa12coa + 1-anteisoheptadecanoyl-sn-glycerol 3-phosphate -> CoA + H+ + 1,2-dianteisoheptadecanoyl-sn-glycerol 3-phosphate in the cytosol. anteisoheptadecanoyl-1-acylglycerol-3-phosphate O-acyltransferase (EC 2.3.1.51), encoded by FIC_RS10495.
- ATP + 1,2-Dianteisoheptadecanoyl-sn-glycerol <-> ADP + 1,2-dianteisoheptadecanoyl-sn-glycerol 3-phosphate in the cytosol. anteisoheptadecanoyl-Diacylglycerol kinase (EC 2.7.1.107), encoded by FIC_RS05225.
- CTP + 1,2-dianteisoheptadecanoyl-sn-glycerol 3-phosphate <-> PPi + H+ + CDP-1,2-dianteisoheptadecanoylglycerol in the cytosol. anteisoheptadecanoyl-phosphatidate cytidylyltransferase (EC 2.7.7.41), encoded by FIC_RS12010.
- L-Serine + CDP-1,2-dianteisoheptadecanoylglycerol -> CMP + 2 H+ + Dianteisoheptadecanoylphosphatidylserine in the cytosol. anteisoheptadecanoyl-CDPdiacylglycerol-serine O-phosphatidyltransferase (EC 2.7.8.8), encoded by FIC_RS03465.
- 2 H+ + Dianteisoheptadecanoylphosphatidylserine <-> CO2 + Dianteisoheptadecanoylphosphatidylethanolamine in the cytosol. anteisoheptadecanoyl-phosphatidylserine decarboxylase (EC 4.1.1.65), encoded by FIC_RS12015.
- 35.5403 H2O + 40.1102 ATP + 0.00309647 NAD + 0.00309647 NADP + 0.00309647 CoA + 0.00309647 FAD + 0.00309647 Pyridoxal phosphate + 0.00309647 S-Adenosyl-L-methionine + 0.219088 L-Glutamate + 0.00309647 Heme + 0.00309647 Mn2+ + 0.50987 Glycine + 0.00309647 Zn2+ + 0.427934 L-Alanine + 0.135407 GTP + 0.285438 L-Lysine + 0.200831 L-Aspartate + 0.00309647 GSH + 0.00309647 Sulfate + 0.246697 L-Arginine + 0.0841036 CTP + 0.219088 L-Glutamine + 0.179456 L-Serine + 0.00309647 TPP + 0.00309647 Cu2+ + 0.127801 L-Methionine + 0.0908319 UTP + 0.00309647 Ca2+ + 0.0472019 L-Tryptophan + 0.154519 L-Phenylalanine + 0.120677 L-Tyrosine + 0.0761465 L-Cysteine + 0.00309647 Tetrahydrofolate + 0.00309647 Cl- + 0.375389 L-Leucine + 0.0183611 dATP + 0.00309647 Putrescine + 0.0792636 L-Histidine + 0.184355 L-Proline + 0.200831 L-Asparagine + 0.00309647 Co2+ + 0.352233 L-Valine + 0.211073 L-Threonine + 0.00309647 Calomide + 0.00309647 10-Formyltetrahydrofolate + 0.00309647 K+ + 0.00309647 Riboflavin + 0.0136827 dGTP + 0.00309647 Mg + 0.00309647 Spermidine + 0.241799 L-Isoleucine + 0.00309647 5-Methyltetrahydrofolate + 0.0136827 dCTP + 0.0183611 TTP + 0.00309647 Siroheme + 0.0250106 Bactoprenyl diphosphate + 0.00309647 Fe2+ + 0.00309647 fe3 + 0.00309647 ACP + 0.00309647 2-Demethylmenaquinone 8 + 0.0250106 core oligosaccharide lipid A + 0.00309647 Menaquinone 8 + 0.010648 phosphatidylethanolamine dioctadecanoyl + 0.010648 Phosphatidylglycerol dioctadecanoyl + 0.00309647 Ubiquinone-8 + 0.0250106 Peptidoglycan polymer (n subunits) + 0.010648 Diisoheptadecanoylphosphatidylethanolamine + 0.010648 Dianteisoheptadecanoylphosphatidylethanolamine + 0.010648 Diisoheptadecanoylphosphatidylglycerol + 0.010648 Dianteisoheptadecanoylphosphatidylglycerol + 0.010648 Stearoylcardiolipin (B. subtilis) + 0.010648 Isoheptadecanoylcardiolipin (B. subtilis) + 0.010648 Anteisoheptadecanoylcardiolipin (B. subtilis) + Protein biosynthesis + DNA replication + RNA transcription -> 40 ADP + 39.9969 Phosphate + 0.484606 PPi + 40 H+ + 0.00309647 Dimethylbenzimidazole + 0.00309647 Cobinamide + Biomass + 0.00309647 apo-ACP + 0.0250106 Peptidoglycan polymer (n-1 subunits) in the cytosol. GramNegativeBiomass auto biomass, no gene assigned.
- Undecaprenyl-diphospho-N-acetylmuramoyl--N-acetylglucosamine-L-ala-D-glu-meso-2-6-diaminopimeloyl-D-ala-D-ala + Peptidoglycan polymer (n-1 subunits) <-> Bactoprenyl diphosphate + Peptidoglycan polymer (n subunits) in the cytosol. Peptidoglycan subunit synthesis, encoded by FIC_RS12585.
- Glycerol-3-phosphate + CDP-1,2-dianteisoheptadecanoylglycerol -> CMP + Dianteisoheptadecanoylphosphatidylglycerophosphate in the cytosol. anteisoheptadecanoyl-CDPdiacylglycerol:sn-glycerol-3-phosphate 3-phosphatidyltransferase (EC 2.7.8.5), no gene assigned.
- H2O + Dianteisoheptadecanoylphosphatidylglycerophosphate -> Phosphate + H+ + Dianteisoheptadecanoylphosphatidylglycerol in the cytosol. anteisoheptadecanoyl-Phosphatidylglycerophosphate phosphohydrolase (EC 3.1.3.27), no gene assigned.
- 2 Dianteisoheptadecanoylphosphatidylglycerol -> Glycerol + Anteisoheptadecanoylcardiolipin (B. subtilis) in the cytosol. anteisoheptadecanoyl-cardiolipin synthase, no gene assigned.
- Glycerol-3-phosphate + fa12coa -> CoA + 1-anteisoheptadecanoyl-sn-glycerol 3-phosphate in the cytosol. anteisoheptadecanoyl-glycerol-3-phosphate O-acyltransferase (EC 2.3.1.15), no gene assigned.
- CoA + 2 H+ + 12-methyl-tetra-decanoyl-ACP <-> fa4coa + ACP in the cytosol. 12-methyl-tetra-decanoyl-ACP:[acyl-carrier-protein] transferase (EC 2.3.1.0), encoded by FIC_RS11405.
- fa4coa + 1-anteisopentadecanoyl-sn-glycerol 3-phosphate -> CoA + H+ + 1,2-dianteisopentadecanoyl-sn-glycerol 3-phosphate in the cytosol. anteisopentadecanoyl-1-acylglycerol-3-phosphate O-acyltransferase (EC 2.3.1.51), encoded by FIC_RS10495.
- CTP + 1,2-dianteisopentadecanoyl-sn-glycerol 3-phosphate <-> PPi + H+ + CDP-1,2-dianteisopentadecanoylglycerol in the cytosol. anteisopentadecanoyl-phosphatidate cytidylyltransferase (EC 2.7.7.41), encoded by FIC_RS12010.
- L-Serine + CDP-1,2-dianteisopentadecanoylglycerol -> CMP + 2 H+ + Dianteisopentadecanoylphosphatidylserine in the cytosol. anteisopentadecanoyl-CDPdiacylglycerol-serine O-phosphatidyltransferase (EC 2.7.8.8), encoded by FIC_RS03465.
- 2 H+ + Dianteisopentadecanoylphosphatidylserine <-> CO2 + Dianteisopentadecanoylphosphatidylethanolamine in the cytosol. anteisopentadecanoyl-phosphatidylserine decarboxylase (EC 4.1.1.65), encoded by FIC_RS12015.
- ATP + 1,2-Dianteisopentadecanoyl-sn-glycerol <-> ADP + 1,2-dianteisopentadecanoyl-sn-glycerol 3-phosphate in the cytosol. anteisopentadecanoyl-Diacylglycerol kinase (EC 2.7.1.107), encoded by FIC_RS05225.
- CoA + 2 H+ + 12-methyl-tridecanoyl-ACP <-> fa1coa + ACP in the cytosol. 12-methyl-tridecanoyl-ACP:[acyl-carrier-protein] transferase (EC 2.3.1.0), encoded by FIC_RS11405.
- fa1coa + 1-isotetradecanoyl-sn-glycerol 3-phosphate -> CoA + H+ + 1,2-diisotetradecanoyl-sn-glycerol 3-phosphate in the cytosol. isotetradecanoyl-1-acylglycerol-3-phosphate O-acyltransferase (EC 2.3.1.51), encoded by FIC_RS10495.
- CTP + 1,2-diisotetradecanoyl-sn-glycerol 3-phosphate <-> PPi + H+ + CDP-1,2-diisotetradecanoylglycerol in the cytosol. isotetradecanoyl-phosphatidate cytidylyltransferase (EC 2.7.7.41), encoded by FIC_RS12010.
- L-Serine + CDP-1,2-diisotetradecanoylglycerol -> CMP + 2 H+ + Diisotetradecanoylphosphatidylserine in the cytosol. isotetradecanoyl-CDPdiacylglycerol-serine O-phosphatidyltransferase (EC 2.7.8.8), encoded by FIC_RS03465.
- 2 H+ + Diisotetradecanoylphosphatidylserine <-> CO2 + Diisotetradecanoylphosphatidylethanolamine in the cytosol. isotetradecanoyl-phosphatidylserine decarboxylase (EC 4.1.1.65), encoded by FIC_RS12015.
- ATP + 1,2-Diisotetradecanoyl-sn-glycerol <-> ADP + 1,2-diisotetradecanoyl-sn-glycerol 3-phosphate in the cytosol. isotetradecanoyl-Diacylglycerol kinase (EC 2.7.1.107), encoded by FIC_RS05225.
- CoA + 2 H+ + 15-methyl-hexa-decanoyl-ACP <-> fa11coa + ACP in the cytosol. 15-methyl-hexa-decanoyl-ACP:[acyl-carrier-protein] transferase (EC 2.3.1.0), encoded by FIC_RS11405.
- fa11coa + 1-isoheptadecanoyl-sn-glycerol 3-phosphate -> CoA + H+ + 1,2-diisoheptadecanoyl-sn-glycerol 3-phosphate in the cytosol. isoheptadecanoyl-1-acylglycerol-3-phosphate O-acyltransferase (EC 2.3.1.51), encoded by FIC_RS10495.
- ATP + 1,2-Diisoheptadecanoyl-sn-glycerol <-> ADP + 1,2-diisoheptadecanoyl-sn-glycerol 3-phosphate in the cytosol. isoheptadecanoyl-Diacylglycerol kinase (EC 2.7.1.107), encoded by FIC_RS05225.
- CTP + 1,2-diisoheptadecanoyl-sn-glycerol 3-phosphate <-> PPi + H+ + CDP-1,2-diisoheptadecanoylglycerol in the cytosol. isoheptadecanoyl-phosphatidate cytidylyltransferase (EC 2.7.7.41), encoded by FIC_RS12010.
- L-Serine + CDP-1,2-diisoheptadecanoylglycerol -> CMP + 2 H+ + Diisoheptadecanoylphosphatidylserine in the cytosol. isoheptadecanoyl-CDPdiacylglycerol-serine O-phosphatidyltransferase (EC 2.7.8.8), encoded by FIC_RS03465.
- 2 H+ + Diisoheptadecanoylphosphatidylserine <-> CO2 + Diisoheptadecanoylphosphatidylethanolamine in the cytosol. isoheptadecanoyl-phosphatidylserine decarboxylase (EC 4.1.1.65), encoded by FIC_RS12015.
- Glycerol-3-phosphate + CDP-1,2-diisoheptadecanoylglycerol -> CMP + Diisoheptadecanoylphosphatidylglycerophosphate in the cytosol. isoheptadecanoyl-CDPdiacylglycerol:sn-glycerol-3-phosphate 3-phosphatidyltransferase (EC 2.7.8.5), no gene assigned.
- H2O + Diisoheptadecanoylphosphatidylglycerophosphate -> Phosphate + H+ + Diisoheptadecanoylphosphatidylglycerol in the cytosol. isoheptadecanoyl-Phosphatidylglycerophosphate phosphohydrolase (EC 3.1.3.27), no gene assigned.
- 2 Diisoheptadecanoylphosphatidylglycerol -> Glycerol + Isoheptadecanoylcardiolipin (B. subtilis) in the cytosol. isoheptadecanoyl-cardiolipin synthase, no gene assigned.
- Glycerol-3-phosphate + fa11coa -> CoA + 1-isoheptadecanoyl-sn-glycerol 3-phosphate in the cytosol. isoheptadecanoyl-glycerol-3-phosphate O-acyltransferase (EC 2.3.1.15), no gene assigned.
- Isovaleryl-CoA + ACP <-> CoA + H+ + isovaleryl-ACP in the cytosol. 3-methylbutanoyl-CoA:[acyl-carrier-protein] transferase (EC 2.3.1.0), encoded by FIC_RS11405.
- Malonyl-acyl-carrierprotein- + isovaleryl-ACP -> CO2 + ACP + 5-methyl-3-oxo-hexanoyl-ACP in the cytosol. 3-methylbutanoyl-ACP:malonyl-[acyl-carrier-protein] C-acyltransferase (decarboxylating) (EC 2.3.1.0), encoded by FIC_RS02480 and FIC_RS11320 and FIC_RS06845.
- NADPH + H+ + 5-methyl-3-oxo-hexanoyl-ACP <-> NADP + 5-methyl-3-hydroxy-hexanoyl-ACP in the cytosol. 5-methyl-3-oxo-hexanoyl-ACP:NADP+ oxidoreductase (EC 1.1.1.0), encoded by FIC_RS04760 and FIC_RS05980 and FIC_RS12680 and FIC_RS11130 and FIC_RS05825 and FIC_RS05380.
- 5-methyl-3-hydroxy-hexanoyl-ACP -> H2O + 5-methyl-trans-hex-2-enoyl-ACP in the cytosol. 5-methyl-3-hydroxy-hexanoyl-ACP hydro-lyase (EC 4.2.1.0), no gene assigned.
- NADH + H+ + 5-methyl-trans-hex-2-enoyl-ACP -> NAD + 5-methyl-hexanoyl-ACP in the cytosol. 5-methyl-trans-hex-2-enoyl-ACP:NAD+ oxidoreductase (A-specific) (EC 1.3.1.0), encoded by FIC_RS11815.
- Malonyl-acyl-carrierprotein- + 5-methyl-hexanoyl-ACP -> CO2 + ACP + 7-methyl-3-oxo-octanoyl-ACP in the cytosol. 5-methyl-hexanoyl-ACP:malonyl-[acyl-carrier-protein] C-acyltransferase (decarboxylating) (EC 2.3.1.0), encoded by FIC_RS02480 and FIC_RS11320 and FIC_RS06845.
- NADPH + H+ + 7-methyl-3-oxo-octanoyl-ACP <-> NADP + 7-methyl-3-hydroxy-octanoyl-ACP in the cytosol. 7-methyl-3-oxo-octanoyl-ACP:NADP+ oxidoreductase (EC 1.1.1.0), encoded by FIC_RS04760 and FIC_RS05980 and FIC_RS12680 and FIC_RS11130 and FIC_RS05825 and FIC_RS05380.
- 7-methyl-3-hydroxy-octanoyl-ACP -> H2O + 7-methyl-trans-oct-2-enoyl-ACP in the cytosol. 7-methyl-3-hydroxy-octanoyl-ACP hydro-lyase (EC 4.2.1.0), no gene assigned.
- NADH + H+ + 7-methyl-trans-oct-2-enoyl-ACP -> NAD + 7-methyl-octanoyl-ACP in the cytosol. 7-methyl-trans-oct-2-enoyl-ACP:NAD+ oxidoreductase (A-specific) (EC 1.3.1.0), encoded by FIC_RS11815.
- Malonyl-acyl-carrierprotein- + 7-methyl-octanoyl-ACP -> CO2 + ACP + 9-methyl-3-oxo-decanoyl-ACP in the cytosol. 7-methyl-octanoyl-ACP:malonyl-[acyl-carrier-protein] C-acyltransferase (decarboxylating) (EC 2.3.1.0), encoded by FIC_RS02480 and FIC_RS11320 and FIC_RS06845.
- NADPH + H+ + 9-methyl-3-oxo-decanoyl-ACP <-> NADP + 9-methyl-3-hydroxy-decanoyl-ACP in the cytosol. 9-methyl-3-oxo-decanoyl-ACP:NADP+ oxidoreductase (EC 1.1.1.0), encoded by FIC_RS04760 and FIC_RS05980 and FIC_RS12680 and FIC_RS11130 and FIC_RS05825 and FIC_RS05380.
- 9-methyl-3-hydroxy-decanoyl-ACP -> H2O + 9-methyl-trans-dec-2-enoyl-ACP in the cytosol. 9-methyl-3-hydroxy-decanoyl-ACP hydro-lyase (EC 4.2.1.0), no gene assigned.
- NADH + H+ + 9-methyl-trans-dec-2-enoyl-ACP -> NAD + 9-methyl-decanoyl-ACP in the cytosol. 9-methyl-trans-dec-2-enoyl-ACP:NAD+ oxidoreductase (A-specific) (EC 1.3.1.0), encoded by FIC_RS11815.
- Malonyl-acyl-carrierprotein- + 9-methyl-decanoyl-ACP -> CO2 + ACP + 11-methyl-3-oxo-dodecanoyl-ACP in the cytosol. 9-methyl-decanoyl-ACP:malonyl-[acyl-carrier-protein] C-acyltransferase (decarboxylating) (EC 2.3.1.0), encoded by FIC_RS02480 and FIC_RS11320 and FIC_RS06845.
- NADPH + H+ + 11-methyl-3-oxo-dodecanoyl-ACP <-> NADP + 11-methyl-3-hydroxy-dodecanoyl-ACP in the cytosol. 11-methyl-3-oxo-dodecanoyl-ACP:NADP+ oxidoreductase (EC 1.1.1.0), encoded by FIC_RS04760 and FIC_RS05980 and FIC_RS12680 and FIC_RS11130 and FIC_RS05825 and FIC_RS05380.
- 11-methyl-3-hydroxy-dodecanoyl-ACP -> H2O + 11-methyl-trans-dodec-2-enoyl-ACP in the cytosol. 11-methyl-3-hydroxy-dodecanoyl-ACP hydro-lyase (EC 4.2.1.0), no gene assigned.
- NADH + H+ + 11-methyl-trans-dodec-2-enoyl-ACP -> NAD + 11-methyl-dodecanoyl-ACP in the cytosol. 11-methyl-trans-dodec-2-enoyl-ACP:NAD+ oxidoreductase (A-specific) (EC 1.3.1.0), encoded by FIC_RS11815.
- Malonyl-acyl-carrierprotein- + 11-methyl-dodecanoyl-ACP -> CO2 + ACP + 13-methyl-3-oxo-tetra-decanoyl-ACP in the cytosol. 11-methyl-dodecanoyl-ACP:malonyl-[acyl-carrier-protein] C-acyltransferase (decarboxylating) (EC 2.3.1.0), encoded by FIC_RS02480 and FIC_RS11320 and FIC_RS06845.
- NADPH + H+ + 13-methyl-3-oxo-tetra-decanoyl-ACP <-> NADP + 13-methyl-3-hydroxy-tetra-decanoyl-ACP in the cytosol. 13-methyl-3-oxo-tetra-decanoyl-ACP:NADP+ oxidoreductase (EC 1.1.1.0), encoded by FIC_RS04760 and FIC_RS05980 and FIC_RS12680 and FIC_RS11130 and FIC_RS05825 and FIC_RS05380.
- 13-methyl-3-hydroxy-tetra-decanoyl-ACP -> H2O + 13-methyl-trans-tetra-dec-2-enoyl-ACP in the cytosol. 13-methyl-3-hydroxy-tetra-decanoyl-ACP hydro-lyase (EC 4.2.1.0), no gene assigned.
- NADH + H+ + 13-methyl-trans-tetra-dec-2-enoyl-ACP -> NAD + 13-methyl-tetra-decanoyl-ACP in the cytosol. 13-methyl-trans-tetra-dec-2-enoyl-ACP:NAD+ oxidoreductase (A-specific) (EC 1.3.1.0), encoded by FIC_RS11815.
- Malonyl-acyl-carrierprotein- + 13-methyl-tetra-decanoyl-ACP -> CO2 + ACP + 15-methyl-3-oxo-hexa-decanoyl-ACP in the cytosol. 13-methyl-tetra-decanoyl-ACP:malonyl-[acyl-carrier-protein] C-acyltransferase (decarboxylating) (EC 2.3.1.0), encoded by FIC_RS02480 and FIC_RS11320 and FIC_RS06845.
- NADPH + H+ + 15-methyl-3-oxo-hexa-decanoyl-ACP <-> NADP + 15-methyl-3-hydroxy-hexa-decanoyl-ACP in the cytosol. 15-methyl-3-oxo-hexa-decanoyl-ACP:NADP+ oxidoreductase (EC 1.1.1.0), encoded by FIC_RS04760 and FIC_RS05980 and FIC_RS12680 and FIC_RS11130 and FIC_RS05825 and FIC_RS05380.
- 15-methyl-3-hydroxy-hexa-decanoyl-ACP -> H2O + 15-methyl-trans-hexa-dec-2-enoyl-ACP in the cytosol. 15-methyl-3-hydroxy-hexa-decanoyl-ACP hydro-lyase (EC 4.2.1.0), no gene assigned.
- NADH + H+ + 15-methyl-trans-hexa-dec-2-enoyl-ACP -> NAD + 15-methyl-hexa-decanoyl-ACP in the cytosol. 15-methyl-trans-hexa-dec-2-enoyl-ACP:NAD+ oxidoreductase (A-specific) (EC 1.3.1.0), encoded by FIC_RS11815.
- NADPH + H+ + 4-methyl-3-oxo-pentanoyl-ACP <-> NADP + 4-methyl-3-hydroxy-pentanoyl-ACP in the cytosol. 4-methyl-3-oxo-pentanoyl-ACP:NADP+ oxidoreductase (EC 1.1.1.0), encoded by FIC_RS04760 and FIC_RS05980 and FIC_RS12680 and FIC_RS11130 and FIC_RS05825 and FIC_RS05380.
- NADPH + H+ + 4-methyl-3-oxo-hexanoyl-ACP <-> NADP + 4-methyl-3-hydroxy-hexanoyl-ACP in the cytosol. 4-methyl-3-oxo-hexanoyl-ACP:NADP+ oxidoreductase (EC 1.1.1.0), encoded by FIC_RS04760 and FIC_RS05980 and FIC_RS12680 and FIC_RS11130 and FIC_RS05825 and FIC_RS05380.
- 4-methyl-3-hydroxy-hexanoyl-ACP -> H2O + 4-methyl-trans-hex-2-enoyl-ACP in the cytosol. 4-methyl-3-hydroxy-hexanoyl-ACP hydro-lyase (EC 4.2.1.0), no gene assigned.
- NADH + H+ + 4-methyl-trans-hex-2-enoyl-ACP -> NAD + 4-methyl-hexanoyl-ACP in the cytosol. 4-methyl-trans-hex-2-enoyl-ACP:NAD+ oxidoreductase (A-specific) (EC 1.3.1.0), encoded by FIC_RS11815.
- Malonyl-acyl-carrierprotein- + 4-methyl-hexanoyl-ACP -> CO2 + ACP + 6-methyl-3-oxo-octanoyl-ACP in the cytosol. 4-methyl-hexanoyl-ACP:malonyl-[acyl-carrier-protein] C-acyltransferase (decarboxylating) (EC 2.3.1.0), encoded by FIC_RS02480 and FIC_RS11320 and FIC_RS06845.
- NADPH + H+ + 6-methyl-3-oxo-octanoyl-ACP <-> NADP + 6-methyl-3-hydroxy-octanoyl-ACP in the cytosol. 6-methyl-3-oxo-octanoyl-ACP:NADP+ oxidoreductase (EC 1.1.1.0), encoded by FIC_RS04760 and FIC_RS05980 and FIC_RS12680 and FIC_RS11130 and FIC_RS05825 and FIC_RS05380.
- 6-methyl-3-hydroxy-octanoyl-ACP -> H2O + 6-methyl-trans-oct-2-enoyl-ACP in the cytosol. 6-methyl-3-hydroxy-octanoyl-ACP hydro-lyase (EC 4.2.1.0), no gene assigned.
- NADH + H+ + 6-methyl-trans-oct-2-enoyl-ACP -> NAD + 6-methyl-octanoyl-ACP in the cytosol. 6-methyl-trans-oct-2-enoyl-ACP:NAD+ oxidoreductase (A-specific) (EC 1.3.1.0), encoded by FIC_RS11815.
- Malonyl-acyl-carrierprotein- + 6-methyl-octanoyl-ACP -> CO2 + ACP + 8-methyl-3-oxo-decanoyl-ACP in the cytosol. 6-methyl-octanoyl-ACP:malonyl-[acyl-carrier-protein] C-acyltransferase (decarboxylating) (EC 2.3.1.0), encoded by FIC_RS02480 and FIC_RS11320 and FIC_RS06845.
- NADPH + H+ + 8-methyl-3-oxo-decanoyl-ACP <-> NADP + 8-methyl-3-hydroxy-decanoyl-ACP in the cytosol. 8-methyl-3-oxo-decanoyl-ACP:NADP+ oxidoreductase (EC 1.1.1.0), encoded by FIC_RS04760 and FIC_RS05980 and FIC_RS12680 and FIC_RS11130 and FIC_RS05825 and FIC_RS05380.
- 8-methyl-3-hydroxy-decanoyl-ACP -> H2O + 8-methyl-trans-dec-2-enoyl-ACP in the cytosol. 8-methyl-3-hydroxy-decanoyl-ACP hydro-lyase (EC 4.2.1.0), no gene assigned.
- NADH + H+ + 8-methyl-trans-dec-2-enoyl-ACP -> NAD + 8-methyl-decanoyl-ACP in the cytosol. 8-methyl-trans-dec-2-enoyl-ACP:NAD+ oxidoreductase (A-specific) (EC 1.3.1.0), encoded by FIC_RS11815.
- Malonyl-acyl-carrierprotein- + 8-methyl-decanoyl-ACP -> CO2 + ACP + 10-methyl-3-oxo-dodecanoyl-ACP in the cytosol. 8-methyl-decanoyl-ACP:malonyl-[acyl-carrier-protein] C-acyltransferase (decarboxylating) (EC 2.3.1.0), encoded by FIC_RS02480 and FIC_RS11320 and FIC_RS06845.